Phosphatidylethanolamine biosynthesis in Fusarium mundagurra

Class: Phospholipid metabolism. Proteins placed by automatic annotation (unreviewed entries).

Sub-pathway: phosphatidylethanolamine from CDP-diacylglycerol
Step 1 of 2: CDP-diacylglycerol--serine O-phosphatidyltransferase (EC 2.7.8.8). Genes: FMUND_295 (A0A8H5Z902)
  a CDP-1,2-diacyl-sn-glycerol + L-serine = a 1,2-diacyl-sn-glycero-3-phospho-L-serine + CMP + H(+) [RHEA:16913]
Step 2 of 2: phosphatidylserine decarboxylase (EC 4.1.1.65). Genes: PSD1 (FMUND_3435, A0A8H5Z2X5)
  a 1,2-diacyl-sn-glycero-3-phospho-L-serine + H(+) = a 1,2-diacyl-sn-glycero-3-phosphoethanolamine + CO2 [RHEA:20828]

Not placed at a step:
Other members. Genes: FMUND_15705 (A0A8H5XME5), FMUND_6863 (A0A8H5YPL3)
